A KEGG organism pathway
Organism: Salimicrobium jeotgali (Prokaryotes > Bacteria > Bacilli > Salimicrobium)
Derived from the reference map by orthology, which does not show that the pathway is active here.

Reaction sequence 1
Step 1: Acetyl-CoA + Oxaloacetate <=> Citrate. Citrate + CoA <=> Acetyl-CoA + H2O + Oxaloacetate (R00351, EC 2.3.3.1, 2.3.3.5). Catalysed by citrate synthase: AAV35_003765; 2-methylcitrate synthase: AAV35_004680.
Step 2: Citrate <=> cis-Aconitate. Citrate <=> cis-Aconitate + H2O (R01325, EC 4.2.1.3). Catalysed by aconitate hydratase A / 2-methylisocitrate dehydratase: AAV35_001650, AAV35_006655.
Step 3: cis-Aconitate <=> Isocitrate. Isocitrate <=> cis-Aconitate + H2O (R01900, EC 4.2.1.3). Catalysed by aconitate hydratase A / 2-methylisocitrate dehydratase: AAV35_001650, AAV35_006655.
Step 4: Isocitrate => Glyoxylate. Isocitrate <=> Succinate + Glyoxylate (R00479, EC 4.1.3.1). Catalysed by isocitrate/methylisocitrate lyase: AAV35_007955.
Step 5: Acetyl-CoA + Glyoxylate <=> (S)-Malate. (S)-Malate + CoA <=> Acetyl-CoA + H2O + Glyoxylate (R00472, EC 2.3.3.9). Catalysed by malate synthase: AAV35_007950.
Step 6: (S)-Malate <=> Oxaloacetate. (S)-Malate + NAD+ <=> Oxaloacetate + NADH + H+ (R00342, EC 1.1.1.37). Catalysed by malate dehydrogenase: AAV35_004690.

Further reactions
- Acetyl-CoA => Acetoacetyl-CoA. 2 Acetyl-CoA <=> CoA + Acetoacetyl-CoA (R00238, EC 2.3.1.9). Catalysed by acetyl-CoA C-acetyltransferase: AAV35_002145.
- (R)-3-Hydroxybutanoyl-CoA => Crotonoyl-CoA. (R)-3-Hydroxybutanoyl-CoA <=> Crotonoyl-CoA + H2O (R03027, EC 4.2.1.55). Catalysed by 3-hydroxybutyryl-CoA dehydratase: AAV35_013940.
- Propanoyl-CoA => (S)-Methylmalonyl-CoA. ATP + Propanoyl-CoA + HCO3- <=> ADP + Orthophosphate + (S)-Methylmalonyl-CoA (R01859, EC 6.4.1.3). Catalysed by propionyl-CoA carboxylase beta subunit: AAV35_005855.
- (R)-Methylmalonyl-CoA <=> Succinyl-CoA (R00833, EC 5.4.99.2). Catalysed by methylmalonyl-CoA mutase, N-terminal domain: AAV35_005845; methylmalonyl-CoA mutase, C-terminal domain: AAV35_005850.
- 2-Phosphoglycolate => Glycolate. 2-Phosphoglycolate + H2O <=> Glycolate + Orthophosphate (R01334, EC 3.1.3.18). Catalysed by phosphoglycolate phosphatase: AAV35_008510.
- Hydrogen peroxide => Oxygen. 2 Hydrogen peroxide <=> Oxygen + 2 H2O (R00009, EC 1.11.1.6). Catalysed by catalase: AAV35_009035, AAV35_012065.
- Glycine => L-Serine. 5,10-Methylenetetrahydrofolate + Glycine + H2O <=> Tetrahydrofolate + L-Serine (R00945, EC 2.1.2.1). Catalysed by glycine hydroxymethyltransferase: AAV35_002245.
- Hydroxypyruvate => D-Glycerate. D-Glycerate + NAD+ <=> Hydroxypyruvate + NADH + H+ (R01388, EC 1.1.1.26). Catalysed by glyoxylate reductase: AAV35_003815.
- Glycine => Ammonia. Glycine + Tetrahydrofolate + NAD+ <=> 5,10-Methylenetetrahydrofolate + Ammonia + CO2 + NADH + H+ (R01221, EC 1.4.1.27). Catalysed by glycine cleavage system P protein (glycine dehydrogenase) subunit 1: AAV35_005660; glycine cleavage system P protein (glycine dehydrogenase) subunit 2: AAV35_005665; dihydrolipoyl dehydrogenase: AAV35_005815, AAV35_007685; glycine cleavage system T protein (aminomethyltransferase): AAV35_005655; glycine cleavage system H protein: AAV35_003645.
- Glycolaldehyde <=> Glycolate. Glycolaldehyde + NAD+ + H2O <=> Glycolate + NADH + H+ (R01333, EC 1.2.1.21). Catalysed by lactaldehyde dehydrogenase / glycolaldehyde dehydrogenase: AAV35_010430.
- Glycolate <=> Glyoxylate. Glycolate + NAD+ <=> Glyoxylate + NADH + H+ (R00717, EC 1.1.1.26). Catalysed by glyoxylate reductase: AAV35_003815.
- L-Glutamate => L-Glutamine. ATP + L-Glutamate + Ammonia <=> ADP + Orthophosphate + L-Glutamine (R00253, EC 6.3.1.2). Catalysed by glutamine synthetase: AAV35_006710.
- D-Glycerate => 2-Phospho-D-glycerate. D-Glycerate + ATP <=> 2-Phospho-D-glycerate + ADP (R08572, EC 2.7.1.165). Catalysed by glycerate 2-kinase: AAV35_003885.
- Acetate => Acetyl-CoA. ATP + Acetate + CoA <=> AMP + Diphosphate + Acetyl-CoA (R00235, EC 6.2.1.1). Catalysed by acetyl-CoA synthetase: AAV35_008545, AAV35_010170, AAV35_013595.
- N-Formylderivatives => Formate. 10-Formyltetrahydrofolate + H2O <=> Formate + Tetrahydrofolate (R00944, EC 3.5.1.10). Catalysed by formyltetrahydrofolate deformylase: AAV35_010750.
- N-Formylderivatives => Formate. L-Formylkynurenine + H2O <=> Formate + L-Kynurenine (R01959, EC 3.5.1.9). Catalysed by arylformamidase: AAV35_008715, AAV35_008750.

Name of this pathway: Glyoxylate and dicarboxylate metabolism - Salimicrobium jeotgali
KEGG pathway sje00630
Class: Metabolism > Carbohydrate metabolism

Modules complete in this genome
- Glyoxylate cycle (M00012)
- Glycine cleavage system (M00621)
